A KEGG organism pathway
Organism: Candidatus Phytoplasma australiense (Prokaryotes > Bacteria > Mycoplasmatota > Phytoplasma)
Projected from a reference pathway through KEGG orthologs, so not all of it need apply to this organism.

Reaction sequence 1 (genes listed for only part of it):
Step 1: UDP => dUDP. dUDP + Thioredoxin disulfide + H2O <=> Thioredoxin + UDP (R02018, EC 1.17.4.1). Catalysed by ribonucleoside-diphosphate reductase alpha chain: nrdA (PA0056); ribonucleoside-diphosphate reductase beta chain: nrdF (PA0112).
Step 2: dUDP <=> dUTP. Reaction R02331. No gene is listed for this step.
Step 3: dUTP => dUMP. dUTP + H2O <=> dUMP + Diphosphate (R02100, EC 3.6.1.23). Catalysed by dUTP diphosphatase: dut (PA0520).
Step 4: dUMP => dTMP. dUMP + 5,10-Methylenetetrahydrofolate <=> Dihydrofolate + dTMP (R02101, EC 2.1.1.45). Catalysed by thymidylate synthase: thyA (PA0084).
Step 5: dTMP => dTDP. ATP + dTMP <=> ADP + dTDP (R02094, EC 2.7.4.9). Catalysed by dTMP kinase: tmk (PA0039), tmk (PA0071), tmk (PA0169), tmk (PA0195), tmk (PA0227), tmk (PA0304), tmk (PA0324), tmk (PA0365), tmk (PA0373), tmk (PA0425), tmk (PA0431), tmk (PA0735), tmk (PA0807).
Step 6: dTDP <=> dTTP. Reaction R02093. No gene is listed for this step.

Reaction sequence 2 (genes listed for only part of it):
Step 1: UMP <=> UDP. ATP + UMP <=> ADP + UDP (R00158, EC 2.7.4.22). Catalysed by uridylate kinase: pyrH (PA0517).
Step 2: UDP <=> UTP. Reaction R00156. No gene is listed for this step.
Step 3: UTP => CTP. ATP + UTP + Ammonia <=> ADP + Orthophosphate + CTP (R00571, EC 6.3.4.2). Catalysed by CTP synthase: pyrG (PA0628). Alternatively: ATP + UTP + L-Glutamine + H2O <=> ADP + Orthophosphate + CTP + L-Glutamate (R00573, EC 6.3.4.2). Catalysed by CTP synthase: pyrG.
Step 4: CTP <=> CDP. Reaction R00570. No gene is listed for this step.

Further reactions:
dUMP => dUDP. ATP + dUMP <=> ADP + dUDP (R02098, EC 2.7.4.9). Catalysed by dTMP kinase: tmk.
Deoxyuridine => dUMP. ATP + Deoxyuridine <=> ADP + dUMP (R02099, EC 2.7.1.21). Catalysed by thymidine kinase: tdk (PA0713).
Thymidine => dTMP. ATP + Thymidine <=> ADP + dTMP (R01567, EC 2.7.1.21). Catalysed by thymidine kinase: tdk.
CMP <=> CDP. ATP + CMP <=> ADP + CDP (R00512, EC 2.7.4.25). Catalysed by CMP/dCMP kinase: cmk (PA0781).
CDP => dCDP. dCDP + Thioredoxin disulfide + H2O <=> Thioredoxin + CDP (R02024, EC 1.17.4.1). Catalysed by ribonucleoside-diphosphate reductase alpha chain: nrdA; ribonucleoside-diphosphate reductase beta chain: nrdF.
dCMP <=> dCDP. ATP + dCMP <=> ADP + dCDP (R01665, EC 2.7.4.25). Catalysed by CMP/dCMP kinase: cmk.
2',3'-Cyclic UMP => 3'-UMP. 2',3'-Cyclic UMP + H2O <=> 3'-UMP (R03538, EC 3.1.4.16). Catalysed by 2',3'-cyclic-nucleotide 2'-phosphodiesterase: PA0639.
2',3'-Cyclic CMP => 3'-CMP. 2',3'-Cyclic CMP + H2O <=> 3'-CMP (R03929, EC 3.1.4.16). Catalysed by 2',3'-cyclic-nucleotide 2'-phosphodiesterase: PA0639.

Compounds on the reference map, across all species:
UDP; DNA; RNA; CMP; CTP; L-Glutamine; UTP; Urea; beta-Alanine; UMP; Uracil; CDP; 5-Phospho-alpha-D-ribose 1-diphosphate; Carbamoyl phosphate; Thymine; Thymidine; 3-Oxopropanoate; dCMP; Orotate; Uridine; (S)-Dihydroorotate; dTDP; dTMP; dUMP; Cytosine; Malonate; 5,6-Dihydrouracil; N-Carbamoyl-L-aspartate; dCTP; dTTP; dUTP; Cytidine; Deoxyuridine; 2-Deoxy-D-ribose 1-phosphate; dCDP; Barbiturate; Deoxycytidine; 3',5'-Cyclic CMP; 3-Hydroxypropanoate; Orotidine 5'-phosphate; Pseudouridine 5'-phosphate; (R)-3-Amino-2-methylpropanoate; dUDP; 3'-UMP; Carbamate; Pseudouridine; Methylmalonate; 2',3'-Cyclic CMP; 2',3'-Cyclic UMP; 5-Methylcytosine; 3-Ureidopropionate; 5-Hydroxymethyldeoxycytidylate; 5-Methylbarbiturate; 3'-CMP; P1,P4-Bis(5'-uridyl) tetraphosphate; 2'-Deoxy-5-hydroxymethylcytidine-5'-diphosphate; 2'-Deoxy-5-hydroxymethylcytidine-5'-triphosphate; 3-Oxo-3-ureidopropanoate; (Z)-3-Ureidoacrylate peracid; (Z)-3-Peroxyaminoacrylate; Aminoacrylate; Ureidoacrylate; 3-Oxo-3-ureidoisobutyrate; (R)-5,6-Dihydrothymine; (R)-3-Ureidoisobutyrate; 3',5'-Cyclic UMP

The pathway described above: Pyrimidine metabolism - Candidatus Phytoplasma australiense
KEGG pathway pal00240
Class: Metabolism > Nucleotide metabolism

Related pathways:
Pentose phosphate pathway; Valine, leucine and isoleucine degradation
